L-isoleucine biosynthesis in Heyndrickxia camelliae

Class: Amino-acid biosynthesis. Proteins placed by automatic annotation (unreviewed entries).

Sub-pathway: L-isoleucine from 2-oxobutanoate
Step 1 of 4: acetolactate synthase (EC 2.2.1.6). Genes: CWO92_13945 (A0A2N3LIT4), ilvB (CWO92_13940, A0A2N3LIX4)
  2 pyruvate + H(+) = (2S)-2-acetolactate + CO2 [RHEA:25249]
Step 2 of 4: ketol-acid reductoisomerase (NADP(+)) (EC 1.1.1.86); ketol-acid reductoisomerase [NAD(P)(+)] (EC 1.1.1.383). Genes: ilvC (CWO92_13950, A0A2N3LIS7)
  (2R)-2,3-dihydroxy-3-methylbutanoate + NADP(+) = (2S)-2-acetolactate + NADPH + H(+) [RHEA:22068]
  (2R,3R)-2,3-dihydroxy-3-methylpentanoate + NADP(+) = (S)-2-ethyl-2-hydroxy-3-oxobutanoate + NADPH + H(+) [RHEA:13493]
Step 3 of 4: dihydroxy-acid dehydratase (EC 4.2.1.9). Genes: ilvD (CWO92_13935, A0A2N3LIN0)
  (2R)-2,3-dihydroxy-3-methylbutanoate = 3-methyl-2-oxobutanoate + H2O [RHEA:24809]
  (2R,3R)-2,3-dihydroxy-3-methylpentanoate = (S)-3-methyl-2-oxopentanoate + H2O [RHEA:27694]
Step 4 of 4: branched-chain-amino-acid transaminase (EC 2.6.1.42). Genes: ilvE (CWO92_13930, A0A2N3LIN8), CWO92_08900 (A0A2N3LL96)
  L-valine + 2-oxoglutarate = 3-methyl-2-oxobutanoate + L-glutamate [RHEA:24813]
  L-leucine + 2-oxoglutarate = 4-methyl-2-oxopentanoate + L-glutamate [RHEA:18321]
  L-isoleucine + 2-oxoglutarate = (S)-3-methyl-2-oxopentanoate + L-glutamate [RHEA:24801]
